Organism: Brassica rapa FPsc
Source: Brapa_FPscCyc table of 20180702 (computationally predicted pathway/genome database)

Reaction steps:
1. L-dopachrome => 5,6-dihydroxyindole-2-carboxylate (EC 5.3.3.12)
   enzyme: L-dopachrome tautomerase, encoded by Brara.C00018, Brara.C04375, Brara.I03498, Brara.J01142
2. 5,6-dihydroxyindole-2-carboxylate + dioxygen + a reduced two electron carrier => indole-5,6-quinone-2-carboxylate + 2 H2O + an oxidized electron carrier
   no enzyme is linked to this step in the database
3. H+ + L-dopachrome => 5,6-dihydroxyindole + CO2 (spontaneous)
4. 5,6-dihydroxyindole + dioxygen + a reduced two electron carrier => indole-5,6-quinone + 2 H2O + an oxidized electron carrier
   no enzyme is linked to this step in the database
5. indole-5,6-quinone + indole-5,6-quinone-2-carboxylate + 5,6-dihydroxyindole-2-carboxylate + 5,6-dihydroxyindole => melanochrome
   no enzyme is linked to this step in the database
   follows step 2
6. n melanochrome => eumelanin
   no enzyme is linked to this step in the database

Genes (4): Brara.C00018, Brara.C04375, Brara.I03498, Brara.J01142

Pathway name: eumelanin biosynthesis

Identifier: PWY-6498
Synonyms: melanochrome biosynthesis; melanogenesis
Pathway class: Other Biosynthesis
Evidence in the reference record: computational

Summary (from the reference record of this pathway):
Summary from MetaCyc:

Eumelanin is a common type of melanin pigment, which is found in hair and skin. There are two types of eumelanin, black and brown, which differ by their pattern of polymer bonds. A small amount of black eumelanin in the absence of other pigments causes grey hair, while a small amount of brown eumelanin in the absence of other pigments causes yellow (blond) color hair.

Spectroscopic studies of the biosynthesis of eumelanin showed that it takes place in three chromophoric phases. The first phase corresponds to the formation of the red pigment L-dopachrome (λmax 475 nm) (see L-dopa and L-dopachrome biosynthesis). The second phase corresponds to a purple intermediate, which was designated melanochrome, with a broad absorption maximum at 540 nm, and the third phase is characterized by a general absorption due to eumelanin.

The oxidation of L-dopachrome to melanochrome occurs spontaneously in vitro but has been shown to be under enzymatic control in vivo. L-dopachrome is converted into two compounds - a spontaneous decarboxylation to 5,6-dihydroxyindole, and an enzymatic tautomerization to 5,6-dihydroxyindole-2-carboxylate [PMID 4031539]. Both of these products are then oxidized to quinones, which are polymerized to form melanochrome and eventually eumelanin.

In vertebrates, the pathway involves the activities of three related proteins, all members of the tyrosinase gene family: tyrosinase (HS01248), tyrosinase-related protein 1 (G-11989) and tyrosinase-related protein 2 (G-11991).

The enzymatic activities of tyrosinase and tyrosinase-related protein 2 (L-dopachrome tautomerase) are well established. Tyrosinase is the initial, rate-limiting enzyme of melanogenesis, catalyzing the first two steps from L-tyrosine via L-dopa to dopaquinone, which goes through a series of spontaneous reactions yielding L-dopachrome (see L-dopa and L-dopachrome biosynthesis). Subsequently, the G-11991-encoded L-dopachrome tautomerase converts L-dopachrome into 5,6-dihydroxyindole-2-carboxylate (DHICA).

The role of the third family member, G-11989, is less clear. Despite its structural similarity to Tyr and Dct, the enzymatic function of Tyrp1 is controversial and might be species-specific [PMID 11775055]. A MONOMER-15620 (DHICA oxidase) activity has been demonstrated for the murine G-11989 protein [PMID 8027058, 7813420, 7855068], but in humans HS01248 and not TYRP1 performs this function [PMID 9758418, 11171088]. As Tyr and Tyrp1 are part of the ‘melanogenic complex’ and are known to form heterodimers, it is possible that the main function of human Tyrp1 is to stabilize tyrosinase [PMID 7787879, 9822646, 18042623].

The two products of L-dopachrome oxidation, indole-5,6-quinone and indole-5,6-quinone-2-carboxylate, polymerize to form a mixture of different dimers and trimers, known under the name melanochrome. The polymerization can be induced by the presence of certain metal ions such as Ni2+ or Zn2+, but could also be catalyzed enzymatically by tyrosinase or by peroxidases. Different routes were shown to result in the formation of different compounds. For example, studies using 5,6-dihydroxyindole as substrate found that the predominant product was the 2-2'-linked dimer 2-(5,6-dihydroxy-1H-indol-2-yl)-1H-indole-5,6-diol when metal ions were added, but the 2-4'-linked dimer 2-(5,6-dihydroxy-1H-indol-4-yl)-1H-indole-5,6-diol when tyrosinase was added. When peroxidase was added to the reaction, the 2-4'-linked dimer was still formed, but a third product, the 2-7'-linked dimer 2-(5,6-dihydroxy-1H-indol-7-yl)-1H-indole-5,6-diol was also present. Similarly, when indole-5,6-quinone-2-carboxylate was used as substrate, the predominant product was the 4-4'-linked dimer 4-(2-carboxylato-5,6-dihydroxy-1H-indol-4-yl)-5,6-dihydroxy-1H-indole-2-carboxylate when metal ions were added, but the 4-7'-linked dimer 7-(2-carboxylato-5,6-dihydroxy-1H-indol-4-yl)-5,6-dihydroxy-1H-indole-2-carboxylate when tyrosinase was added.

Defects in TYR result in various forms of albinism. Mutations in TYRP1 in mice result in brown fur, but mutations in the human gene result in a form of oculocutaneous albinism (OCA3).
